Clusters of the STRING functional association network
Organism: Streptomyces platensis

tRNA threonylcarbamoyladenosine modification, and Heme transport: tsaE, tsaB, OSY44601.1, tsaD_2, OSY44603.1
Glycolytic process, and Pentose phosphate pathway: pfp_1, nagC_1, cpnA_1, fas2_1, fas3, fbaA, pyk_1, pfp_2, gno, xpkA, rpe, pyk_2, ppgK, ptsH_1, OSY45120.1, ptsG_1, ptsG_2, ptsG_3, fba, rpiB, gap_1, rbsK, kdgK_2, kdgA_2, dgoD, OSY43057.1, eno, prs, ycdF_2, tal_2, gap_2, glpX, kdgK_3, eda, glkA_1, gpmA, bdcA, pfkA1, glkA_2, nanK, nagC_7, tkt, tal_3, pgi, tpiA, pgk, gap2, glkA_3, kdgA_3, crr, ptsI
Glycolysis, and Pentose phosphate pathway: pfp_1, cpnA_1, fas2_1, fas3, fbaA, pyk_1, pfp_2, gno, rpe, pyk_2, fba, rpiB, gap_1, rbsK, kdgK_2, kdgA_2, dgoD, eno, prs, ycdF_2, tal_2, gap_2, glpX, kdgK_3, eda, gpmA, bdcA, pfkA1, tkt, tal_3, pgi, tpiA, pgk, gap2, kdgA_3
Mixed, incl. Glycolysis, and Glyceraldehyde/Erythrose phosphate dehydrogenase family: pfp_1, fas2_1, fas3, fbaA, pyk_1, pfp_2, rpe, pyk_2, fba, rpiB, gap_1, rbsK, eno, prs, tal_2, gap_2, glpX, gpmA, pfkA1, tkt, tal_3, pgi, tpiA, pgk, gap2
Glycolysis, and Glyceraldehyde/Erythrose phosphate dehydrogenase family: fbaA, pyk_1, pyk_2, fba, gap_1, eno, tal_2, gap_2, glpX, gpmA, tkt, tal_3, pgi, tpiA, pgk, gap2
Glycolysis, and Glyceraldehyde/Erythrose phosphate dehydrogenase family: fbaA, pyk_2, fba, gap_1, eno, gpmA, pgi, tpiA, pgk, gap2
Glycolysis: eno, pgi, tpiA, pgk, gap2
Mixed, incl. Phosphomethylpyrimidine kinase, and Diphosphotransferase activity: fas2_1, fas3, rpe, rpiB, rbsK, prs
KDPG/KHG aldolase, and pfkB family carbohydrate kinase: kdgK_2, kdgA_2, kdgK_3, eda, kdgA_3
Mixed, incl. Carbonyl reductase [NADPH] 1-like, and Short chain dehydrogenase: ycdF_1, cpnA_2, sadH_2, pldh-t_2, fabG_15
Import across plasma membrane, and ROK family: nagC_1, xpkA, ppgK, ptsH_1, OSY45120.1, ptsG_1, ptsG_2, ptsG_3, OSY43057.1, glkA_1, glkA_2, nanK, nagC_7, glkA_3, crr, ptsI
Import across plasma membrane: ptsH_1, OSY45120.1, OSY43057.1, crr, ptsI
Glucokinase ROK, and ROK family: ppgK, glkA_1, glkA_2, nanK, glkA_3
DeoR C-terminal sensor domain, and PTS EIIA type-2 domain: kdgK_1, glpR_2, glpR_3, glcR, fruA, lacC_1, srlR_1, lacC_2, srlR_2, manP, OSY36075.1
PTS EIIA type-2 domain, and Tagatose/fructose phosphokinase: fruA, lacC_1, srlR_1, lacC_2, srlR_2, manP
Mixed, incl. Pentose metabolic process, and Threonine catabolic process: kbl, tdh, fdm, gutB, xylA, xylB_1, nagC_4, novR, camD, xylB_3, kdgK_5, fucA
Threonine catabolic process, and 8-amino-7-oxononanoate synthase activity: kbl, tdh, fdm, gutB, camD, kdgK_5
Pentose metabolic process, and Class II aldolase/adducin N-terminal: xylA, xylB_1, nagC_4, novR, xylB_3, fucA
Amino sugar metabolic process, and L-glutamine aminotransferase activity: nagB, glmM, glmS_2, glmU, nagA, glmS_3
ANL, N-terminal domain, and Acyl-CoA dehydrogenase, C-terminal domain: lcfB_1, OSY47794.1, mmgC_1, OSY47958.1, lcfB_2, lcfB_4, OSY46389.1, OSY46015.1, OSY44857.1, OSY44623.1, acdA_6, mmgC_11, OSY39560.1, lcfB_8, novL_2, lcfB_9, OSY35873.1
NADPH regeneration, and Shikimate kinase: pgl_1, gntZ, gntK, zwf, OSY38055.1, pgl_3
Mixed, incl. Trm112-like, and GDP-mannose metabolic process: OSY37477.1, manA, OSY37479.1, OSY37480.1, algC
ANL, N-terminal domain: lcfB_1, OSY47794.1, OSY47958.1, lcfB_2, lcfB_4, OSY46389.1, OSY44857.1, novL_2, lcfB_9, OSY35873.1
Mixed, incl. Periplasmic binding protein-like I, and ABC transporter, permease: ccpA_1, xylF_1, OSY48467.1, ccpA_2, rsbU_7, xylF_2, xylG_1, xylH_1, degA_1, ydgJ_2, rbsA_2, lsrD, OSY44357.1, OSY43357.1, cytR_2, mglA, rbsC_1, rbsB_1, ptsH_2, OSY40267.1, lutR_4, OSY40270.1, fdh, rbsC_2, rbsA_3, rbsB_2, xecE, OSY40276.1, OSY40277.1, cytR_3, xylH_2, xylG_2, xylF_5, rbsA_4, yjfF, OSY37654.1, OSY37655.1, yvoA_5, iolD, iolB, OSY37238.1, iolC, iolE, iolG, degA_4, idhA, rbsR_3
Mixed, incl. Periplasmic binding protein-like I, and Inositol catabolic process: ccpA_1, xylF_1, OSY48467.1, ccpA_2, rsbU_7, xylF_2, xylG_1, xylH_1, degA_1, ydgJ_2, rbsA_2, lsrD, OSY44357.1, OSY43357.1, cytR_2, mglA, rbsC_1, rbsB_1, ptsH_2, cytR_3, xylH_2, xylG_2, xylF_5, rbsA_4, yjfF, OSY37654.1, OSY37655.1, yvoA_5, iolD, iolB, OSY37238.1, iolC, iolE, iolG, degA_4, idhA, rbsR_3
Periplasmic binding protein-like I, and ABC transporter, permease: ccpA_1, xylF_1, OSY48467.1, ccpA_2, rsbU_7, xylF_2, xylG_1, xylH_1, degA_1, rbsA_2, lsrD, OSY44357.1, mglA, rbsC_1, rbsB_1, ptsH_2, cytR_3, xylH_2, xylG_2, xylF_5, degA_4, rbsR_3
Periplasmic binding protein, and D-ribose transmembrane transport: xylF_1, OSY48467.1, rbsA_2, lsrD, OSY44357.1, mglA, rbsC_1, rbsB_1, xylH_2, xylG_2, xylF_5
D-ribose transmembrane transport, and Periplasmic binding protein: rbsA_2, lsrD, OSY44357.1, mglA, rbsC_1, rbsB_1
ANL, N-terminal domain: lcfB_1, OSY47794.1, OSY46389.1, lcfB_9, OSY35873.1
Periplasmic binding protein-like domain: ccpA_1, ccpA_2, degA_1, ptsH_2, rbsR_3
Mixed, incl. Inositol catabolic process, and Periplasmic binding protein: ydgJ_2, rbsA_4, yjfF, OSY37654.1, OSY37655.1, yvoA_5, iolD, iolB, OSY37238.1, iolC, iolE, iolG, idhA
Mixed, incl. Fructose-bisphosphate aldolase activity, and Hydrolase activity, acting on acid carbon-carbon bonds: yvoA_5, iolD, iolB, OSY37238.1, iolC
Mixed, incl. L-rhamnonate dehydratase-like, and D-ribose transmembrane transport: OSY40270.1, fdh, rbsC_2, rbsA_3, rbsB_2, xecE, OSY40276.1
Xylose isomerase-like TIM barrel, and MarR family: iolI, OSY37254.1, afr_2, ohrR_2, asbF
SIS domain, and Pyrophosphatase activity: OSY43050.1, OSY43053.1, OSY43054.1, rpiR, murQ
Mixed, incl. Corrinoid adenosyltransferase PduO/GlcC-like, and HAD-hyrolase-like: OSY44847.1, OSY44848.1, nagD, nagC_5, OSY44852.1
Starch and sucrose metabolism, and HAD hydrolase, subfamily IA: adiC_1, yveA_1, OSY48104.1, glgB, mak, treS, glgE1, glgX_1, yieH_1, OSY46863.1, OSY46864.1, malL_1, OSY46365.1, pimC, mgtA, OSY46114.1, yieH_2, aml, pulA, malQ, yhdG_4, OSY43758.1, yhdG_5, dtpT_2, OSY41699.1, OSY40878.1, otsA, otsB, yniC, glgX_2, treY, treZ, OSY38592.1, yveA_3, yveA_4, kojP, pgmB, tagE_2, OSY35722.1, OSY35724.1, mshA_6, yfbT, pglJ_2
Starch and sucrose metabolism, and HAD hydrolase, subfamily IA: OSY48104.1, glgB, mak, treS, glgE1, glgX_1, yieH_1, OSY46863.1, OSY46864.1, malL_1, OSY46365.1, pimC, mgtA, OSY46114.1, yieH_2, aml, pulA, malQ, OSY43758.1, OSY41699.1, OSY40878.1, otsA, otsB, yniC, glgX_2, treY, treZ, kojP, pgmB, tagE_2, OSY35722.1, OSY35724.1, mshA_6, yfbT, pglJ_2
Starch and sucrose metabolism: OSY48104.1, glgB, mak, treS, glgE1, glgX_1, yieH_1, OSY46863.1, OSY46864.1, malL_1, OSY46114.1, yieH_2, aml, pulA, malQ, OSY43758.1, OSY41699.1, OSY40878.1, otsA, otsB, yniC, glgX_2, treY, treZ, kojP, pgmB, tagE_2, yfbT, pglJ_2
Glycosyl hydrolase, family 13, catalytic domain, and Trehalose metabolic process: OSY48104.1, glgB, mak, treS, glgE1, glgX_1, malL_1, aml, pulA, malQ, OSY43758.1, OSY41699.1, otsA, otsB, glgX_2, treY, treZ
